Organism: Setaria viridis
Source: MapMan bin assignment (PLAZA 5.0)

Genes assigned to this bin (1):
- Sevir.9G028600

MapMan bin: Cellular respiration > oxidative phosphorylation > cytochrome c oxidase complex > accessory assembly components > component COX14
Identifier: 2.4.5.2.2
Parent bin: Cellular respiration > oxidative phosphorylation > cytochrome c oxidase complex > accessory assembly components
